Fatty acid metabolism in Cochlearius cochlearius

Class: Lipid metabolism. Proteins placed by automatic annotation (unreviewed entries).

Member: palmitoyl-CoA hydrolase (EC 3.1.2.2). Genes: Acot11 (COCCOC_R10610, A0A7K8NZX1)
  hexadecanoyl-CoA + H2O = hexadecanoate + CoA + H(+) [RHEA:16645]
  tetradecanoyl-CoA + H2O = tetradecanoate + CoA + H(+) [RHEA:40119]
  dodecanoyl-CoA + H2O = dodecanoate + CoA + H(+) [RHEA:30135]
  butanoyl-CoA + H2O = butanoate + CoA + H(+) [RHEA:40111]
Member: acetyl-CoA hydrolase (EC 3.1.2.1). Genes: Acot12 (COCCOC_R11607, A0A7K8PS72)
  butanoyl-CoA + H2O = butanoate + CoA + H(+) [RHEA:40111]
  acetyl-CoA + H2O = acetate + CoA + H(+) [RHEA:20289]
  hexanoyl-CoA + H2O = hexanoate + CoA + H(+) [RHEA:40115]
Other members. Genes: Tmem189 (COCCOC_R08989, A0A7K8NZA4)
